EMBL GEMs Roseivivax isoporae LMG 25204: Inorganic Ion Transport and Metabolism
Organism: Roseivivax isoporae LMG 25204
50 reactions and 38 genes.
The model file names no subsystems; reactions are grouped by the subsystem or pathway that their identifiers have in BiGG, VMH, KEGG or MetaCyc, so a group may be only a fragment of its pathway.

1. Calcium / sodium antiporter (1:1)
   Calcium [cytosol] + Sodium [periplasm] <-> Sodium [cytosol] + Calcium [periplasm]
   Genes: WP_043768849.1 or WP_043773389.1

2. Chloride transport out via proton antiport (2:1) (periplasm)
   H+ [cytosol] + 2 Chloride [periplasm] -> 2 Chloride [cytosol] + H+ [periplasm]

3. Cuprous Oxidase (Cu+1), EC 1.16.3
   4 Cu+ + 4 H+ + O2 -> 4 Cu2+ + 2 H2O  (periplasm)
   Genes: WP_084615416.1

4. Copper transport in via permease (no H+)
   Cu2+ [periplasm] -> Cu2+ [cytosol]
   Genes: WP_038008344.1

5. Copper (Cu+2) ABC transporter (periplasm), EC 3.6.3.4
   ATP [cytosol] + Cu2+ [cytosol] + H2O [cytosol] -> ADP [cytosol] + H+ [cytosol] + Phosphate [cytosol] + Cu2+ [periplasm]
   Genes: WP_043767991.1 or WP_051492250.1

6. FMNH2-dependent monooxygenase, EC 1.14.14.5
   Reduced FMN + Isethionic acid + O2 -> FMN + Glycolaldehyde + H+ + H2O + Sulfite  (cytosol)
   Genes: WP_043771058.1

7. FMNH2-dependent monooxygenase (methanesulfonate), EC 1.14.14.5
   Reduced FMN + Methanesulfonate + O2 -> Formaldehyde + FMN + H+ + H2O + Sulfite  (cytosol)
   Genes: WP_043771058.1

8. FMNH2-dependent monooxygenase (ethanesulfonate)
   Ethanesulfonate + Reduced FMN + O2 -> Acetaldehyde + FMN + H+ + H2O + Sulfite  (cytosol)
   Genes: WP_043771058.1

9. FMNH2-dependent monooxygenase (butanesulfonate), EC 1.14.14.5
   Butanesulfonate + Reduced FMN + O2 -> Butanal + FMN + H+ + H2O + Sulfite  (cytosol)
   Genes: WP_043771058.1

10. FMNH2-dependent monooxygenase (sulfoacetate)
   Reduced FMN + O2 + Sulfoacetate -> FMN + Glyoxylate + H+ + H2O + Sulfite  (cytosol)
   Genes: WP_043771058.1

11. Fe-enterobactin transport via ABC system (periplasm), EC 3.6.3.34
   ATP [cytosol] + H2O [cytosol] + Fe-enterobactin [periplasm] -> ADP [cytosol] + Fe-enterobactin [cytosol] + H+ [cytosol] + Phosphate [cytosol]

12. Fe-enterobactin reduction (Fe(III)-unloading)
   Flavin adenine dinucleotide reduced + 2 Fe-enterobactin -> 2 Enterochelin + Flavin adenine dinucleotide oxidized + 2 Fe2+ + 2 H+  (cytosol)

13. Iron (Fe+2) transport out via proton antiport (periplasm)
   Fe2+ [cytosol] + H+ [periplasm] -> H+ [cytosol] + Fe2+ [periplasm]
   Genes: WP_043773725.1

14. Iron (II) transport via ABC system (periplasm)
   ATP [cytosol] + H2O [cytosol] + Fe2+ [periplasm] -> ADP [cytosol] + Fe2+ [cytosol] + H+ [cytosol] + Phosphate [cytosol]
   Genes: WP_043773584.1 or WP_051492209.1

15. Iron (+2) transport in via permease (no H+)
   Fe2+ [periplasm] -> Fe2+ [cytosol]
   Genes: WP_038008344.1

16. Ferroxidase, EC 1.16.3.1
   4 Fe2+ + 4 H+ + O2 -> 4 Fe3+ + 2 H2O  (periplasm)
   Genes: WP_084615416.1

17. Iron (III) transport via ABC system (periplasm to cytoplasm), EC 3.6.3.30
   ATP [cytosol] + H2O [cytosol] + Fe3+ [periplasm] -> ADP [cytosol] + Fe3+ [cytosol] + H+ [cytosol] + Phosphate [cytosol]
   Genes: WP_043772136.1 and WP_043773668.1 and WP_043773670.1

18. Enterochelin transport (secretion periplasm)
   Enterochelin [periplasm] + H+ [periplasm] -> H+ [cytosol] + Enterochelin [extracellular space]
   Genes: WP_043770733.1

19. Mercury (Hg+2) ABC transporter (periplasm)
   ATP [cytosol] + H2O [cytosol] + Hg2+ [cytosol] -> ADP [cytosol] + H+ [cytosol] + Phosphate [cytosol] + Hg2+ [periplasm]
   Genes: WP_051492250.1

20. Mercury (Hg+2) transport out via proton antiport (periplasm)
   Hg2+ [cytosol] + H+ [periplasm] -> H+ [cytosol] + Hg2+ [periplasm]
   Genes: WP_043773725.1

21. Magnesium (+2) transport in via diffusion
   Magnesium [periplasm] -> Magnesium [cytosol]
   Genes: WP_043772321.1

22. Magnesium (Mg+2) ABC transporter (ubtake, periplasm), EC 3.6.3.2
   ATP [cytosol] + H2O [cytosol] + Magnesium [periplasm] -> ADP [cytosol] + H+ [cytosol] + Magnesium [cytosol] + Phosphate [cytosol]
   Genes: WP_043769288.1

23. Molybdate transport via ABC system (periplasm), EC 3.6.3.29
   ATP [cytosol] + H2O [cytosol] + Molybdate [periplasm] -> ADP [cytosol] + H+ [cytosol] + Molybdate [cytosol] + Phosphate [cytosol]
   Genes: WP_043767868.1 and WP_043767870.1 and WP_043767873.1

24. Sodium transport out via proton antiport (cytoplasm to periplasm)
   Sodium [cytosol] + H+ [periplasm] -> H+ [cytosol] + Sodium [periplasm]
   Genes: WP_043766130.1 or WP_043768691.1 or WP_043768796.1 or WP_043772156.1 or WP_051491824.1

25. Ammonia reversible transport (periplasm)
   Ammonium [periplasm] <-> Ammonium [cytosol]
   Genes: none (spontaneous)

26. Nitrite transport in via proton symport, reversible (periplasm)
   H+ [periplasm] + Nitrite [periplasm] <-> H+ [cytosol] + Nitrite [cytosol]
   Genes: WP_084615271.1

27. O2 transport via diffusion (periplasm)
   O2 [periplasm] <-> O2 [cytosol]
   Genes: none (spontaneous)

28. Salmochelin S4 Fe III transport via ABC system periplasm
   ATP [cytosol] + H2O [cytosol] + Salmochelin-S4-Fe-III [periplasm] -> ADP [cytosol] + H+ [cytosol] + Phosphate [cytosol] + Salmochelin-S4-Fe-III [cytosol]

29. Salmochelin S4 Fe III reduction Fe III unloading
   Reduced FMN + 2 Salmochelin-S4-Fe-III -> 2 Fe2+ + FMN + 2 H+ + 2 Salmochelin-S4  (cytosol)

30. Salmochelin S4 transport secretion periplasm
   H+ [periplasm] + Salmochelin-S4 [periplasm] -> H+ [cytosol] + Salmochelin-S4 [extracellular space]

31. Sulfate transport in via proton symport (periplasm to cytoplasm)
   H+ [periplasm] + Sulfate [periplasm] -> H+ [cytosol] + Sulfate [cytosol]
   Genes: WP_043773307.1

32. Sulfate transport via ABC system (periplasm), EC 3.6.3.25
   ATP [cytosol] + H2O [cytosol] + Sulfate [periplasm] -> ADP [cytosol] + H+ [cytosol] + Phosphate [cytosol] + Sulfate [cytosol]
   Genes: WP_043767868.1 and WP_043767870.1 and WP_043767873.1

33. Cadmium (Cd+2) ABC transporter (periplasm), EC 3.6.3.46
   ATP [cytosol] + Cadmium [cytosol] + H2O [cytosol] -> ADP [cytosol] + H+ [cytosol] + Phosphate [cytosol] + Cadmium [periplasm]
   Genes: WP_051492250.1

34. Cadmium (+2) transport in via permease (no H+)
   Cadmium [periplasm] -> Cadmium [cytosol]
   Genes: WP_038008344.1

35. Cadmium (Cd+2) transport out via proton antiport (periplasm)
   Cadmium [cytosol] + H+ [periplasm] -> H+ [cytosol] + Cadmium [periplasm]
   Genes: WP_043773725.1 or WP_043773952.1

36. Cobalt (Co+2) ABC transporter (periplasm)
   ATP [cytosol] + Co2+ [cytosol] + H2O [cytosol] -> ADP [cytosol] + H+ [cytosol] + Phosphate [cytosol] + Co2+ [periplasm]
   Genes: WP_051492250.1

37. Cobalt transport in via permease (no H+)
   Co2+ [periplasm] -> Co2+ [cytosol]
   Genes: WP_038008344.1 or WP_043772321.1

38. Cobalt (Co+2) transport out via proton antiport (periplasm)
   Co2+ [cytosol] + H+ [periplasm] -> H+ [cytosol] + Co2+ [periplasm]
   Genes: WP_043773725.1 or WP_043773952.1

39. Potassium transport in via proton symport (periplasm)
   H+ [periplasm] + Potassium [periplasm] -> H+ [cytosol] + Potassium [cytosol]
   Genes: WP_043774045.1 or WP_043775491.1 or (WP_043771989.1 and WP_043774045.1)

40. Potassium transport out via proton antiport (periplasm)
   Potassium [cytosol] + H+ [periplasm] -> H+ [cytosol] + Potassium [periplasm]
   Genes: WP_043768796.1 or WP_043769447.1 or WP_043772156.1 or WP_051491824.1

41. Manganese (Mn+2) transport out via proton antiport (periplasm)
   Mn2+ [cytosol] + H+ [periplasm] -> H+ [cytosol] + Mn2+ [periplasm]
   Genes: WP_043773725.1 or WP_043773952.1

42. Manganese transport in via permease (no H+)
   Mn2+ [periplasm] -> Mn2+ [cytosol]
   Genes: WP_038008344.1

43. Manganese Mn2 transport via ABC system periplasm, EC 3.6.3.35
   ATP [cytosol] + H2O [cytosol] + Mn2+ [periplasm] -> ADP [cytosol] + H+ [cytosol] + Mn2+ [cytosol] + Phosphate [cytosol]
   Genes: WP_043773337.1 and WP_043773339.1 and WP_043773341.1 and WP_084615451.1

44. Nickle (Ni+2) ABC transporter (periplasm), EC 3.6.3.24
   ATP [cytosol] + H2O [cytosol] + Nickel [cytosol] -> ADP [cytosol] + H+ [cytosol] + Phosphate [cytosol] + Nickel [periplasm]
   Genes: WP_051492250.1

45. Nickel (+2) transport in via permease (no H+)
   Nickel [periplasm] -> Nickel [cytosol]
   Genes: WP_043772321.1

46. Nickle (Ni+2) transport out via proton antiport (periplasm)
   Nickel [cytosol] + H+ [periplasm] -> H+ [cytosol] + Nickel [periplasm]
   Genes: WP_043773725.1 or WP_043773952.1

47. Zinc (Zn+2) ABC transporter, efflux (periplasm), EC 3.6.3.5
   ATP [cytosol] + H2O [cytosol] + Zinc [cytosol] -> ADP [cytosol] + H+ [cytosol] + Phosphate [cytosol] + Zinc [periplasm]
   Genes: WP_051492250.1

48. Zinc transport in via permease (no H+)
   Zinc [periplasm] -> Zinc [cytosol]
   Genes: WP_038008344.1

49. Zinc (Zn+2) transport out via proton antiport (periplasm)
   Zinc [cytosol] + H+ [periplasm] -> H+ [cytosol] + Zinc [periplasm]
   Genes: WP_043773725.1 or WP_043773952.1

50. Zinc (Zn+2) transport via ABC system (periplasm), EC 3.6.3.5
   ATP [cytosol] + H2O [cytosol] + Zinc [periplasm] -> ADP [cytosol] + H+ [cytosol] + Phosphate [cytosol] + Zinc [cytosol]
   Genes: WP_043771042.1 and WP_043771045.1 and WP_043771054.1

Genes: WP_043768849.1, WP_043773389.1, WP_051492250.1, WP_043773725.1, WP_043773952.1, WP_038008344.1, WP_043772321.1, WP_084615416.1, WP_043767991.1, WP_043771058.1, WP_043773584.1, WP_051492209.1, WP_043772136.1, WP_043773668.1, WP_043773670.1, WP_043770733.1, WP_043774045.1, WP_043775491.1, WP_043771989.1, WP_043768796.1, WP_043769447.1, WP_043772156.1, WP_051491824.1, WP_043769288.1, WP_043773337.1, WP_043773339.1, WP_043773341.1, WP_084615451.1, WP_043767868.1, WP_043767870.1, WP_043767873.1, WP_043766130.1, WP_043768691.1, WP_084615271.1, WP_043773307.1, WP_043771042.1, WP_043771045.1, WP_043771054.1